L-leucine biosynthesis in Paludibacterium purpuratum

Class: Amino-acid biosynthesis. Proteins placed by automatic annotation (unreviewed entries).

Sub-pathway: L-leucine from 3-methyl-2-oxobutanoate
Step 1 of 4: 2-isopropylmalate synthase (EC 2.3.3.13). Genes: leuA (DFP86_10476, A0A4R7B7A0)
  3-methyl-2-oxobutanoate + acetyl-CoA + H2O = (2S)-2-isopropylmalate + CoA + H(+) [RHEA:21524]
Step 2 of 4: 3-isopropylmalate dehydratase (EC 4.2.1.33). Genes: leuD (DFP86_102220, A0A4R7BEB7), leuC (DFP86_102221, A0A4R7BEK6)
  (2R,3S)-3-isopropylmalate = (2S)-2-isopropylmalate [RHEA:32287]
Step 3 of 4: 3-isopropylmalate dehydrogenase (EC 1.1.1.85). Genes: leuB (DFP86_102219, A0A4R7BDP3)
  (2R,3S)-3-isopropylmalate + NAD(+) = 4-methyl-2-oxopentanoate + CO2 + NADH [RHEA:32271]
Step 4 of 4: branched-chain-amino-acid transaminase (EC 2.6.1.42). Genes: ilvE (DFP86_102102, A0A4R7BAL4)
  L-leucine + 2-oxoglutarate = 4-methyl-2-oxopentanoate + L-glutamate [RHEA:18321]
  L-isoleucine + 2-oxoglutarate = (S)-3-methyl-2-oxopentanoate + L-glutamate [RHEA:24801]
  L-valine + 2-oxoglutarate = 3-methyl-2-oxobutanoate + L-glutamate [RHEA:24813]
